# Cell cycle organisation > mitosis and meiosis > meiotic recombination > meiotic crossover > class I interference-sensitive crossover pathway > MSH4-MSH5 Holliday junction stabilizing heterodimer > component MSH5

Organism: Magnolia biondii
Source: MapMan bin assignment (PLAZA 5.0)

Genes assigned to this bin (1):
- MBI18_g26501_MAGBIO

Identifier: 13.3.5.5.1.2.2
Parent bin: Cell cycle organisation > mitosis and meiosis > meiotic recombination > meiotic crossover > class I interference-sensitive crossover pathway > MSH4-MSH5 Holliday junction stabilizing heterodimer
